Pathway: Phosphonate and phosphinate metabolism - Mycolicibacterium goodii
KEGG pathway mgo00440
Organism: Mycolicibacterium goodii (Prokaryotes > Bacteria > Actinomycetota > Mycolicibacterium)
Projected from a reference pathway through KEGG orthologs, so not all of it need apply to this organism.
Class: Metabolism > Metabolism of other amino acids

[Reactions]
- Phosphonoacetate => Acetate. Phosphonoacetate + H2O <=> Acetate + Orthophosphate (R00318, EC 3.11.1.2). Catalysed by phosphonoacetate hydrolase: AFA91_28195.
- Methylphosphonate => alpha-D-Ribose 1-methylphosphonate 5-triphosphate. ATP + Methylphosphonate <=> alpha-D-Ribose 1-methylphosphonate 5-triphosphate + Adenine (R10185, EC 2.7.8.37). Catalysed by alpha-D-ribose 1-methylphosphonate 5-triphosphate synthase subunit PhnI: AFA91_24750; alpha-D-ribose 1-methylphosphonate 5-triphosphate synthase subunit PhnG: AFA91_24760.
- alpha-D-Ribose 1-methylphosphonate 5-triphosphate => alpha-D-Ribose 1-methylphosphonate 5-phosphate. alpha-D-Ribose 1-methylphosphonate 5-triphosphate + H2O <=> alpha-D-Ribose 1-methylphosphonate 5-phosphate + Diphosphate (R10186, EC 3.6.1.63). Catalysed by alpha-D-ribose 1-methylphosphonate 5-triphosphate diphosphatase: AFA91_24730.
- alpha-D-Ribose 1-methylphosphonate 5-phosphate => Methane + alpha-D-Ribose 1,2-cyclic phosphate 5-phosphate. alpha-D-Ribose 1-methylphosphonate 5-phosphate + S-Adenosyl-L-methionine + Reduced acceptor <=> alpha-D-Ribose 1,2-cyclic phosphate 5-phosphate + Methane + L-Methionine + 5'-Deoxyadenosine + Acceptor (R10204, EC 4.7.1.1). Catalysed by alpha-D-ribose 1-methylphosphonate 5-phosphate C-P lyase: AFA91_24745.
- N-Monomethyl-2-aminoethylphosphonate => Phosphonoacetaldehyde. N-Monomethyl-2-aminoethylphosphonate + Oxygen + H2O <=> Phosphonoacetaldehyde + Methylamine + Hydrogen peroxide (R13384, EC 1.5.3.27). Catalysed by 2-(methylaminoethyl)phosphonate oxidase: AFA91_08220.
- 2-Aminoethylphosphonate => Phosphonoacetaldehyde. 2-Aminoethylphosphonate + Oxygen + H2O <=> Phosphonoacetaldehyde + Ammonia + Hydrogen peroxide (R13389, EC 1.5.3.27). Catalysed by 2-(methylaminoethyl)phosphonate oxidase: AFA91_08220.
